# Valine, leucine and isoleucine biosynthesis - Corynebacterium marinum
KEGG pathway cmq00290
Organism: Corynebacterium marinum (Prokaryotes > Bacteria > Actinomycetota > Corynebacterium)
Projected from a reference pathway through KEGG orthologs, so not all of it need apply to this organism.
Class: Metabolism > Amino acid metabolism

Valine/isoleucine biosynthesis, pyruvate => valine / 2-oxobutanoate => isoleucine (module M00019, complete in this genome)
(1) Pyruvate => (S)-2-Acetolactate. (S)-2-Acetolactate + CO2 <=> 2 Pyruvate (R00226, EC 2.2.1.6). Catalysed by acetolactate synthase I/II/III large subunit: ilvB (B840_05320), B840_12280; acetolactate synthase I/III small subunit: ilvH (B840_05325).
(2) (S)-2-Acetolactate <=> 3-Hydroxy-3-methyl-2-oxobutanoic acid (R05071, EC 1.1.1.86). Catalysed by ketol-acid reductoisomerase: ilvC (B840_05330).
(3) 3-Hydroxy-3-methyl-2-oxobutanoic acid <=> (R)-2,3-Dihydroxy-3-methylbutanoate. (R)-2,3-Dihydroxy-3-methylbutanoate + NADP+ <=> 3-Hydroxy-3-methyl-2-oxobutanoic acid + NADPH + H+ (R04440, EC 1.1.1.86). Catalysed by ketol-acid reductoisomerase: ilvC.
Alternative to steps 2-3: (S)-2-Acetolactate => (R)-2,3-Dihydroxy-3-methylbutanoate. (R)-2,3-Dihydroxy-3-methylbutanoate + NADP+ <=> (S)-2-Acetolactate + NADPH + H+ (R04439, EC 1.1.1.86). Catalysed by ketol-acid reductoisomerase: ilvC.
(4) (R)-2,3-Dihydroxy-3-methylbutanoate => 3-Methyl-2-oxobutanoic acid. (R)-2,3-Dihydroxy-3-methylbutanoate <=> 3-Methyl-2-oxobutanoic acid + H2O (R04441, EC 4.2.1.9). Catalysed by dihydroxy-acid dehydratase: ilvD2 (B840_02920), ilvD (B840_05305).
(5) 3-Methyl-2-oxobutanoic acid => L-Valine. L-Valine + 2-Oxoglutarate <=> 3-Methyl-2-oxobutanoic acid + L-Glutamate (R01214, EC 2.6.1.42). Catalysed by branched-chain amino acid aminotransferase: ilvE (B840_08525).
(6) New starting compound: 2-Oxobutanoate => (S)-2-Aceto-2-hydroxybutanoate. Pyruvate + 2-Oxobutanoate <=> (S)-2-Aceto-2-hydroxybutanoate + CO2 (R08648, EC 2.2.1.6). Catalysed by acetolactate synthase I/II/III large subunit: ilvB, B840_12280; acetolactate synthase I/III small subunit: ilvH.
(7) (S)-2-Aceto-2-hydroxybutanoate <=> (R)-3-Hydroxy-3-methyl-2-oxopentanoate (R05069, EC 1.1.1.86). Catalysed by ketol-acid reductoisomerase: ilvC.
(8) (R)-3-Hydroxy-3-methyl-2-oxopentanoate <=> (R)-2,3-Dihydroxy-3-methylpentanoate. (R)-2,3-Dihydroxy-3-methylpentanoate + NADP+ <=> (R)-3-Hydroxy-3-methyl-2-oxopentanoate + NADPH + H+ (R05068, EC 1.1.1.86). Catalysed by ketol-acid reductoisomerase: ilvC.
(9) (R)-2,3-Dihydroxy-3-methylpentanoate => (S)-3-Methyl-2-oxopentanoic acid. (R)-2,3-Dihydroxy-3-methylpentanoate <=> (S)-3-Methyl-2-oxopentanoic acid + H2O (R05070, EC 4.2.1.9). Catalysed by dihydroxy-acid dehydratase: ilvD2, ilvD.
(10) (S)-3-Methyl-2-oxopentanoic acid => L-Isoleucine. L-Isoleucine + 2-Oxoglutarate <=> (S)-3-Methyl-2-oxopentanoic acid + L-Glutamate (R02199, EC 2.6.1.42). Catalysed by branched-chain amino acid aminotransferase: ilvE.

Leucine biosynthesis, 2-oxoisovalerate => 2-oxoisocaproate (module M00432, complete in this genome)
(1) 3-Methyl-2-oxobutanoic acid + Acetyl-CoA => alpha-Isopropylmalate. alpha-Isopropylmalate + CoA <=> Acetyl-CoA + 3-Methyl-2-oxobutanoic acid + H2O (R01213, EC 2.3.3.13). Catalysed by 2-isopropylmalate synthase: leuA (B840_01020).
(2) alpha-Isopropylmalate <=> (2R,3S)-3-Isopropylmalate. alpha-Isopropylmalate <=> 2-Isopropylmaleate + H2O (R03968, EC 4.2.1.33). Catalysed by 3-isopropylmalate/(R)-2-methylmalate dehydratase large subunit: leuC (B840_05485); 3-isopropylmalate/(R)-2-methylmalate dehydratase small subunit: leuD (B840_05490). Then: (2R,3S)-3-Isopropylmalate <=> 2-Isopropylmaleate + H2O (R04001, EC 4.2.1.33). Catalysed by 3-isopropylmalate/(R)-2-methylmalate dehydratase large subunit: leuC; 3-isopropylmalate/(R)-2-methylmalate dehydratase small subunit: leuD.
(3) (2R,3S)-3-Isopropylmalate => 4-Methyl-2-oxopentanoate. (2R,3S)-3-Isopropylmalate + NAD+ <=> (2S)-2-Isopropyl-3-oxosuccinate + NADH + H+ (R04426, EC 1.1.1.85). Catalysed by 3-isopropylmalate dehydrogenase: leuB (B840_05380). Then: 4-Methyl-2-oxopentanoate + CO2 <=> (2S)-2-Isopropyl-3-oxosuccinate (R01652). Non-enzymatic.

Isoleucine biosynthesis, pyruvate => 2-oxobutanoate (module M00535, partly present)
(1) Pyruvate => (R)-2-Methylmalate. Reaction R07399. No gene is listed for this step.
(2) (R)-2-Methylmalate => 2-Methylmaleate. (R)-2-Methylmalate <=> 2-Methylmaleate + H2O (R03896, EC 4.2.1.35). Catalysed by 3-isopropylmalate/(R)-2-methylmalate dehydratase large subunit: leuC; 3-isopropylmalate/(R)-2-methylmalate dehydratase small subunit: leuD.
(3) 2-Methylmaleate => D-erythro-3-Methylmalate. 2-Methylmaleate + H2O <=> D-erythro-3-Methylmalate (R03898, EC 4.2.1.35). Catalysed by 3-isopropylmalate/(R)-2-methylmalate dehydratase large subunit: leuC; 3-isopropylmalate/(R)-2-methylmalate dehydratase small subunit: leuD.
(4) D-erythro-3-Methylmalate => 2-Oxobutanoate. 2-Oxobutanoate + CO2 + NADH + H+ <=> D-erythro-3-Methylmalate + NAD+ (R00994, EC 1.1.1.85). Catalysed by 3-isopropylmalate dehydrogenase: leuB.

Further reactions
L-Threonine => 2-Oxobutanoate. L-Threonine <=> 2-Oxobutanoate + Ammonia (R00996, EC 4.3.1.19). Catalysed by threonine dehydratase: ilvA (B840_08200).
3-Methyl-2-oxobutanoic acid <=> L-Valine. L-Valine + Pyruvate <=> 3-Methyl-2-oxobutanoic acid + L-Alanine (R01215, EC 2.6.1.66). Catalysed by alanine-synthesizing transaminase: aspC (B840_11460).
L-Leucine <=> 4-Methyl-2-oxopentanoate. L-Leucine + 2-Oxoglutarate <=> 4-Methyl-2-oxopentanoate + L-Glutamate (R01090, EC 2.6.1.42). Catalysed by branched-chain amino acid aminotransferase: ilvE.

Modules complete in this genome
Valine/isoleucine biosynthesis, pyruvate => valine / 2-oxobutanoate => isoleucine (M00019)
Isoleucine biosynthesis, threonine => 2-oxobutanoate => isoleucine (M00570)
Leucine biosynthesis, 2-oxoisovalerate => 2-oxoisocaproate (M00432)
